Organism: Brassica napus
Source: MapMan bin assignment (PLAZA 5.0)

Genes assigned to this bin (4):
A09p67240, A10p04610, C05p04270, C08p51530

MapMan bin: Chromatin organisation > DNA methylation > RNA-independent DNA methylation > BRAT1-BRP1 anti-silencing regulator complex > component BRAT1
Identifier: 12.5.2.6.1
Parent bin: Chromatin organisation > DNA methylation > RNA-independent DNA methylation > BRAT1-BRP1 anti-silencing regulator complex
